# Solute transport > carrier-mediated transport > APC superfamily > AAAP family > gamma-aminobutyric acid transporter (GAT)

Organism: Gossypium hirsutum
Source: MapMan bin assignment (PLAZA 5.0)

Genes assigned to this bin (10):
- Gohir.A02G102100
- Gohir.A05G394000
- Gohir.A09G092300
- Gohir.A12G235000
- Gohir.D03G082300
- Gohir.D04G020800
- Gohir.D07G215900
- Gohir.D09G092200
- Gohir.D09G092400
- Gohir.D12G236100

Identifier: 24.2.3.4.6
Parent bin: Solute transport > carrier-mediated transport > APC superfamily > AAAP family
